Anaplerotic Reactions in Ignavigranum ruoffiae DSM 15695
Subsystem of EMBL GEMs Ignavigranum ruoffiae DSM 15695, a genome-scale metabolic model of Ignavigranum ruoffiae DSM 15695. It holds 4 reactions and 5 genes.
The model file names no subsystems; reactions are grouped by the subsystem or pathway that their identifiers have in BiGG, VMH, KEGG or MetaCyc, so a group may be only a fragment of its pathway.

1. Malic enzyme (NAD) (ME1), EC 1.1.1.39
   L-Malate + NAD+ => CO2 + NADH + Pyruvate  (cytosol)
   Genes: WP_092570430.1

2. Malic enzyme (NADP) (ME2), EC 1.1.1.40
   L-Malate + NADP+ => CO2 + NADPH + Pyruvate  (cytosol)
   Genes: WP_092570430.1

3. Inorganic diphosphatase (PPA), EC 3.6.1.1
   H2O + Diphosphate => H+ + 2 Phosphate  (cytosol)
   Genes: WP_092569822.1 or WP_092570105.1 or WP_092570823.1 or WP_092571422.1

4. Inorganic triphosphatase (PPA2), EC 3.6.1.25
   H2O + Inorganic triphosphate => H+ + Phosphate + Diphosphate  (cytosol)
   Genes: WP_092570105.1 or WP_092570823.1 or WP_092571422.1